Guanine degradation in Neptunomonas antarctica

Class: Purine metabolism. Proteins placed by automatic annotation (unreviewed entries).

Sub-pathway: xanthine from guanine
Step 1 of 1: guanine deaminase (EC 3.5.4.3). Genes: SAMN05421760_103331 (A0A1N7L9E7)
  guanine + H2O + H(+) = xanthine + NH4(+) [RHEA:14665]
